Organism: Saccharothrix syringae. Proteins placed by automatic annotation (unreviewed entries).

Sub-pathway: 7,8-dihydroneopterin triphosphate from GTP
Step 1 of 1: GTP cyclohydrolase I (EC 3.5.4.16). Genes: folE (EKG83_22875, A0A5Q0H201), folE (EKG83_01650, A0A5Q0HCI9)
  GTP + H2O = 7,8-dihydroneopterin 3'-triphosphate + formate + H(+) [RHEA:17473]

Pathway: 7,8-dihydroneopterin triphosphate biosynthesis (cofactor biosynthesis) in Saccharothrix syringae.
